Heme biosynthesis in Azospirillum brasilense Sp 7

Genome GCF_001315015.1 (Alphaproteobacteria); 11 of 14 orthologous groups present.

- GlnS, Glutamyl-tRNA synthetase (COG0008; EC 6.1.1.17): AMK58_RS03580 (WP_035682332.1, 283 aa), AMK58_RS06365 (WP_035680787.1, 470 aa), AMK58_RS11555 (WP_035671560.1, 447 aa)
  tRNA(Glu) + L-glutamate + ATP = L-glutamyl-tRNA(Glu) + AMP + diphosphate
- HemA, Glutamyl-tRNA reductase (COG0373; EC 1.2.1.70): AMK58_RS21035 (WP_059399377.1, 445 aa)
  (S)-4-amino-5-oxopentanoate + tRNA(Glu) + NADP(+) = L-glutamyl-tRNA(Glu) + NADPH + H(+)
- HemB, Delta-aminolevulinic acid dehydratase (porphobilinogen synthase) (COG0113; EC 4.2.1.24): AMK58_RS07460 (WP_035673731.1, 337 aa)
  2 5-aminolevulinate = porphobilinogen + 2 H2O + H(+)
- HemC, Porphobilinogen deaminase (COG0181; EC 2.5.1.61): AMK58_RS02025 (WP_059398551.1, 308 aa), AMK58_RS28550 (WP_035683980.1, 307 aa)
  4 porphobilinogen + H2O = hydroxymethylbilane + 4 NH4(+)
- HemD, Uroporphyrinogen-III synthase (COG1587; EC 4.2.1.75): AMK58_RS02020 (WP_035669407.1, 251 aa), AMK58_RS28545 (WP_105217790.1, 218 aa)
  hydroxymethylbilane = uroporphyrinogen III + H2O
- HemE, Uroporphyrinogen-III decarboxylase (COG0407; EC 4.1.1.37): AMK58_RS00425 (WP_104675373.1, 341 aa)
  uroporphyrinogen III + 4 H(+) = coproporphyrinogen III + 4 CO2
- HemF, Coproporphyrinogen III oxidase, oxygen-dependent (COG0408; EC 1.3.3.3): AMK58_RS15495 (WP_079285355.1, 295 aa)
  coproporphyrinogen III + O2 + 2 H(+) = protoporphyrinogen IX + 2 CO2 + 2 H2O
- HemN, Coproporphyrinogen III oxidase, SAM-dependent (COG0635; EC 1.3.98.3): AMK58_RS12065 (WP_079285222.1, 467 aa), AMK58_RS13800 (WP_035670624.1, 388 aa)
  coproporphyrinogen III + 2 S-adenosyl-L-methionine = protoporphyrinogen IX + 2 5'-deoxyadenosine + 2 L-methionine + 2 CO2
- HemJ, Protoporphyrinogen oxidase HemJ (COG1981; EC 1.3.99.-): AMK58_RS00430 (WP_035670314.1, 142 aa)
- HemH, Protoheme ferro-lyase (ferrochelatase) (COG0276; EC 4.99.1.1): AMK58_RS16565 (WP_035676364.1, 379 aa)
- CysG2, Siroheme synthase (precorrin-2 oxidase/ferrochelatase domain) (COG1648; EC 1.3.1.76): AMK58_RS08205 (WP_236778080.1, 188 aa)
  precorrin-2 + NAD(+) = sirohydrochlorin + NADH + 2 H(+)
Not found in this genome: HemL (COG0001), FldA (COG0716), HemY (COG1232)
